Pathway: Quorum sensing - Mycolicibacterium mucogenicum
KEGG pathway mmuc02024
Organism: Mycolicibacterium mucogenicum (Prokaryotes > Bacteria > Actinomycetota > Mycolicibacterium)
The steps and any description are KEGG's general ones. This genome's genes are matched to them by orthology.
Only part of this genome's gene assignments is listed here.
Class: Cellular Processes > Cellular community - prokaryotes

Genes:
  C1S78_022245: glutamate decarboxylase [K01580; EC 4.1.1.15]
  C1S78_001195: long-chain fatty acid--CoA ligase [K01897; EC 6.2.1.3]
  C1S78_009650: long-chain fatty acid--CoA ligase [K01897; EC 6.2.1.3]
  C1S78_027180: AMP-binding protein [K01897; EC 6.2.1.3]
  C1S78_029385: AMP-binding protein [K01897; EC 6.2.1.3]
  C1S78_016870: branched-chain amino acid ABC transporter permease [K01998]
  C1S78_012615: hypothetical protein [K02035]
  secA2 (C1S78_015705): accessory Sec system translocase SecA2 [K03070; EC 7.4.2.8]
  secA (C1S78_020300): preprotein translocase subunit SecA [K03070; EC 7.4.2.8]
  secE (C1S78_023340): preprotein translocase subunit SecE [K03073]
  secG (C1S78_013390): preprotein translocase subunit SecG [K03075]
  secY (C1S78_022750): preprotein translocase subunit SecY [K03076]
  ffh (C1S78_010925): signal recognition particle protein [K03106; EC 3.6.5.4]
  ftsY (C1S78_010900): signal recognition particle-docking protein FtsY [K03110]
  yajC (C1S78_012600): preprotein translocase subunit YajC [K03210]
  yidC (C1S78_029715): membrane protein insertase YidC [K03217]
  ribD (C1S78_013290): diaminohydroxyphosphoribosylaminopyrimidine deaminase / 5-amino-6-(5-phosphoribosylamino)uracil reductase [K11752; EC 3.5.4.26, 1.1.1.193]
